Cobalamine/B12 biosynthesis in Pirellula staleyi DSM 6068

Genome GCF_000025185.1 (Planctomycetota); 6 of 24 orthologous groups present.

- CysG, Uroporphyrinogen-III C-methyltransferase (COG0007; EC 2.1.1.107): PSTA_RS22875 (WP_012913545.1, 505 aa)
- CobL, Precorrin-6B methylase 1 (COG2241; EC 2.1.1.132): PSTA_RS14640 (WP_012911900.1, 411 aa)
- CobL, Precorrin-6B methylase 2 (COG2242; EC 2.1.1.132): PSTA_RS14640 (WP_012911900.1, 411 aa)
- CobB, Cobyrinic acid a,c-diamide synthase (COG1797; EC 6.3.5.9;EC6.3.5.11): PSTA_RS14980 (WP_012911969.1, 477 aa)
- PduO, Cob(II)alamin adenosyltransferase (COG2096; EC 2.5.1.17): PSTA_RS20375 (WP_012913048.1, 182 aa)
- SirB, Sirohydrochlorin ferrochelatase (COG2138; EC 4.99.1.3): PSTA_RS20490 (WP_012913070.1, 280 aa)
Not found in this genome: CobF (COG2243), CobJ (COG1010), CobM (COG2875), CobK (COG2099), CobH (COG2082), CobN (COG1429), CobT2 (COG4547), BtuR (COG2109), CobQ (COG1492), CbiB (COG1270), CobY (COG2266), CobU (COG2087), CobS (COG0368), CbiK (COG4822), CbiG (COG2073), CbiD (COG1903), CobT (COG2038), CbiZ (COG1865)
